Pathway: Cobalamin transport and metabolism - Altererythrobacter sp. B11
KEGG pathway alb04980
Organism: Altererythrobacter sp. B11 (Prokaryotes > Bacteria > Alphaproteobacteria > Altererythrobacter)
The steps and any description are KEGG's general ones. This genome's genes are matched to them by orthology.
Class: Organismal Systems > Digestive system

## Interactions and regulation (reference wiring, genes placed by orthology)
AEB_P0757 [MMAB] activates Cob(II)alamin by binding.
Cobamide coenzyme activates AEB_P1337 [MUT].

## Genes
AEB_P0757: cob(I)yrinic acid a,c-diamide adenosyltransferase [K00798; EC 2.5.1.17]
AEB_P1337: methylmalonyl-CoA mutase [K01847; EC 5.4.99.2]
